Lipids in Jannaschia seosinensis CECT 7799
Subsystem of EMBL GEMs Jannaschia seosinensis CECT 7799, a genome-scale metabolic model of Jannaschia seosinensis CECT 7799. It holds 6 reactions and 3 genes.
The model file names no subsystems; reactions are grouped by the subsystem or pathway that their identifiers have in BiGG, VMH, KEGG or MetaCyc, so a group may be only a fragment of its pathway.

1. Acetyl CoA C acyltransferase  decanoyl CoA (ACACT5r_1), EC 2.3.1.16
   Acetyl-CoA + Decanoyl CoA <-> 3-Oxododecanoyl-CoA + CoA  (cytosol)

2. Acetyl CoA C acyltransferase  dodecanoyl CoA (ACACT6r_1)
   Acetyl-CoA + Dodecanoyl CoA n C120CoA <-> 3-Oxotetradecanoyl-CoA + CoA  (cytosol)

3. Acyl CoA dehydrogenase  2 methylbutnoyl CoA (ACOAD20), EC 1.3.99.2
   O2 + 2 2-Methylbutanoyl-CoA -> 2 H2O + 2 Trans-2-Methylbut-2-enoyl-CoA  (cytosol)
   Genes: WP_055664812.1

4. Acyl CoA dehydrogenase  decanoyl CoA (ACOAD4_1), EC 1.1.1, 1.3.99.3
   NAD+ + Decanoyl CoA <-> Trans-Dec-2-enoyl-CoA + H+ + NADH  (cytosol)
   Genes: WP_055664812.1

5. Acyl CoA dehydrogenase  dodecanoyl CoA (ACOAD5_1)
   NAD+ + Dodecanoyl CoA n C120CoA <-> H+ + NADH + Trans Dodec 2 enoyl CoA  (cytosol)
   Genes: WP_055664812.1

6. B-ketoacyl synthetase (n-C14:0) (KAS2), EC 2.3.1.41
   Acetyl-CoA + 17 H+ + 6 Malonyl-CoA + 12 NADPH -> 6 CO2 + 7 CoA + 5 H2O + 12 NADP+ + Tetradecanoate (n-C14:0)  (cytosol)
   Genes: WP_055662221.1 and WP_055663830.1